Organism: Caballeronia pedi. Proteins placed by automatic annotation (unreviewed entries).

Sub-pathway: L-threonine from L-aspartate
Step 1 of 5: aspartate kinase (EC 2.7.2.4). Genes: AWB80_04877 (A0A158CA21)
  L-aspartate + ATP = 4-phospho-L-aspartate + ADP [RHEA:23776]
Step 2 of 5: aspartate-semialdehyde dehydrogenase (EC 1.2.1.11). Genes: asd (AWB80_04503, A0A158C3V7)
  L-aspartate 4-semialdehyde + phosphate + NADP(+) = 4-phospho-L-aspartate + NADPH + H(+) [RHEA:24284]
Step 4 of 5: homoserine kinase (EC 2.7.1.39). Genes: thrB (AWB80_04450, A0A158C1M9)
  L-homoserine + ATP = O-phospho-L-homoserine + ADP + H(+) [RHEA:13985]
Step 5 of 5: threonine synthase (EC 4.2.3.1). Genes: AWB80_03752 (A0A158BMH9)
  O-phospho-L-homoserine + H2O = L-threonine + phosphate [RHEA:10840]

Not placed at a step:
Other members. Genes: AWB80_03753 (A0A158BLQ1)

Pathway: L-threonine biosynthesis (amino-acid biosynthesis) in Caballeronia pedi.
